Organism: Phyllostachys edulis
Source: MapMan bin assignment (PLAZA 5.0)

Genes assigned to this bin (2):
- PH02Gene32205
- PH02Gene46333

MapMan bin: Protein biosynthesis > ribosome biogenesis > large ribosomal subunit (LSU) > LSU processome > pre-60S ribosomal subunit nuclear assembly > PES-BOP1-WDR12 (PeBoW) complex > component BOP1
Identifier: 17.1.2.2.1.10.2
Parent bin: Protein biosynthesis > ribosome biogenesis > large ribosomal subunit (LSU) > LSU processome > pre-60S ribosomal subunit nuclear assembly > PES-BOP1-WDR12 (PeBoW) complex
